# Multi-process regulation > pyrophosphate homeostasis > plastidial pyrophosphatase

Organism: Ceratophyllum demersum
Source: MapMan bin assignment (PLAZA 5.0)

Genes assigned to this bin (3):
- CDE04G2953
- CDE07G1052
- CDE07G0051

Identifier: 27.6.2
Parent bin: Multi-process regulation > pyrophosphate homeostasis
